Organism: Quercus lobata
Source: MapMan bin assignment (PLAZA 5.0)

Genes assigned to this bin (1):
- LOC115986530 (phosphoglycerate kinase, chloroplastic)

MapMan bin: Photosynthesis > calvin cycle > phosphoglycerate kinase
Identifier: 1.2.2
Parent bin: Photosynthesis > calvin cycle
